A KEGG organism pathway
Organism: Bifidobacterium fermentum (Prokaryotes > Bacteria > Actinomycetota > Bifidobacterium)
Derived from the reference map by orthology, which does not show that the pathway is active here.

[Reactions]
* L-Glutamate => gamma-L-Glutamyl-L-cysteine. ATP + L-Glutamate + L-Cysteine <=> ADP + Orthophosphate + gamma-L-Glutamyl-L-cysteine (R00894, EC 6.3.2.2). Catalysed by glutamate---cysteine ligase: QN062_03360.
* Glutathione => Glutathione disulfide. Hydrogen peroxide + 2 Glutathione <=> Glutathione disulfide + 2 H2O (R00274, EC 1.11.1.9). Catalysed by glutathione peroxidase: QN062_01370.
* Cys-Gly => Glycine + L-Cysteine. Cys-Gly + H2O <=> L-Cysteine + Glycine (R00899, EC 3.4.11.2). Catalysed by aminopeptidase N: pepN (QN062_03570).
* R-S-Cysteinylglycine => S-Substituted L-cysteine + Glycine. R-S-Cysteinylglycine + H2O <=> S-Substituted L-cysteine + Glycine (R04951, EC 3.4.11.2). Catalysed by aminopeptidase N: pepN.
* NADP+ => NADPH. Isocitrate + NADP+ <=> 2-Oxoglutarate + CO2 + NADPH + H+ (R00267, EC 1.1.1.42). Catalysed by isocitrate dehydrogenase: QN062_01770.
* NADP+ => NADPH. 6-Phospho-D-gluconate + NADP+ <=> D-Ribulose 5-phosphate + CO2 + NADPH + H+ (R01528, EC 1.1.1.44). Catalysed by 6-phosphogluconate dehydrogenase: gndA (QN062_05490), gnd (QN062_08620), gndA (QN062_09690).
* NADP+ => NADPH. beta-D-Glucose 6-phosphate + NADP+ <=> D-Glucono-1,5-lactone 6-phosphate + NADPH + H+ (R02736, EC 1.1.1.363, 1.1.1.49). Catalysed by glucose-6-phosphate 1-dehydrogenase: zwf (QN062_05475).

Name of this pathway: Glutathione metabolism - Bifidobacterium fermentum
KEGG pathway bfk00480
Class: Metabolism > Metabolism of other amino acids
